One subsystem of Path2Models BMID000000142775, a genome-scale metabolic model of Phaeobacter gallaeciensis (strain ATCC 700781 / DSM 17395 / CIP 105210 / NBRC 16654 / BS107): 2 reactions and 2 genes.
The model assigns no subsystems; reactions are grouped by the KEGG pathway of their KEGG reaction, so a group may be only a fragment of its pathway. Arrows are two-way because the pipeline did not curate directions.

- H(+) + NADH(2-) + 3-oxoadipyl-CoA(5-) <=> 3-hydroxyadipyl-CoA + NAD(+) in the intracellular. (S)-3-hydroxyacyl-CoA:NAD+ oxidoreductase (EC 1.1.1.157, 1.1.1.35), encoded by PGA1_c01220 or PGA1_c12020. KEGG R06941.
- H2O + 2,3-didehydroadipoyl-CoA <=> 3-hydroxyadipyl-CoA in the intracellular. (3S)-3-hydroxyacyl-CoA hydro-lyase (EC 4.2.1.17), encoded by PGA1_c12020. KEGG R06942.

Subsystem: Caprolactam degradation